Organism: [Borrelia] finlandensis. Proteins placed by automatic annotation (unreviewed entries).

Other members. Genes: acpP (BSV1_0733, A0A826H3H0)

Pathway: fatty acid biosynthesis (lipid metabolism) in [Borrelia] finlandensis.
